Styrene degradation - Desulfosporosinus acidiphilus
KEGG pathway dai00643
Organism: Desulfosporosinus acidiphilus (Prokaryotes > Bacteria > Clostridia > Desulfosporosinus)
Projected from a reference pathway through KEGG orthologs, so not all of it need apply to this organism.
Class: Metabolism > Xenobiotics biodegradation and metabolism

Reactions
  Acrylic acid => Propenoyl-CoA. Acetyl-CoA + Acrylic acid <=> Acetate + Propenoyl-CoA (R05509, EC 2.8.3.12). Catalysed by glutaconate CoA-transferase, subunit A: Desaci_0429, Desaci_3610; glutaconate CoA-transferase, subunit B: Desaci_0430, Desaci_3609.
  Lactoyl-CoA => (S)-Lactate. Lactoyl-CoA + Acetate <=> (S)-Lactate + Acetyl-CoA (R05508, EC 2.8.3.1). Catalysed by propionate CoA-transferase: Desaci_2607.
